L-arabinan degradation in Coprinopsis cinerea okayama7#130

Class: Glycan metabolism. Proteins placed by automatic annotation (unreviewed entries).

Other members. Genes: CC1G_00977 (A8N9A2), CC1G_05295 (A8PCI8)
